Phenylalanine, tyrosine and tryptophan biosynthesis in Theileria parva strain Muguga
Subsystem of Path2Models BMID000000140504, a genome-scale metabolic model of Theileria parva strain Muguga. It holds 7 reactions and 1 gene.
The model assigns no subsystems; reactions are grouped by the KEGG pathway of their KEGG reaction, so a group may be only a fragment of its pathway. Arrows are two-way because the pipeline did not curate directions.

reaction | equation | compartment | EC | gene rule | PMID
MNXR32524_i: L-tyrosine:2-oxoglutarate aminotransferase | 2-oxoglutarate + L-tyrosine zwitterion <=> 3-(4-hydroxyphenyl)pyruvate + L-glutamate | intracellular | 2.6.1.1, 2.6.1.5, 2.6.1.57, 2.6.1.9 | aatB | -
MNXR14134_i: L-Tyrosine:oxygen oxidoreductase (deaminating) | H(+) + H2O + dioxygen + L-tyrosine zwitterion <=> H(+) + NH4(+) + 3-(4-hydroxyphenyl)pyruvate + hydrogen peroxide | intracellular | 1.4.3.2 | aatB | -
MNXR18726_i: L-tyrosine:pyruvate aminotransferase | pyruvate + L-tyrosine zwitterion <=> 3-(4-hydroxyphenyl)pyruvate + L-alanine zwitterion | intracellular | 2.6.1.58 | aatB | -
MNXR8072_i: L-phenylalanine:pyruvate aminotransferase | pyruvate + L-phenylalanine <=> keto-phenylpyruvate + L-alanine zwitterion | intracellular | 2.6.1.58 | aatB | -
MNXR32168_i: L-Phenylalanine:2-oxoglutarate aminotransferase | 2-oxoglutarate + L-phenylalanine <=> keto-phenylpyruvate + L-glutamate | intracellular | 2.6.1.1, 2.6.1.24, 2.6.1.42, 2.6.1.5, 2.6.1.57, 2.6.1.58, 2.6.1.60, 2.6.1.7, 2.6.1.9 | aatB | -
MNXR7121_i: L-phenylalanine:NAD+ oxidoreductase (deaminating) | H2O + NAD(+) + L-phenylalanine <=> H(+) + NADH(2-) + NH4(+) + keto-phenylpyruvate | intracellular | 1.4.1.20, 1.4.1.9 | aatB | -
MNXR10200_i: L-Phenylalanine:oxygen oxidoreductase (deaminating) | H2O + dioxygen + L-phenylalanine <=> NH4(+) + keto-phenylpyruvate + hydrogen peroxide | intracellular | 1.4.3.2 | aatB | -